L-histidine biosynthesis in Helicobacter typhlonius

Class: Amino-acid biosynthesis. Proteins placed by automatic annotation (unreviewed entries).

Sub-pathway: L-histidine from 5-phospho-alpha-D-ribose 1-diphosphate
Step 1 of 9: ATP phosphoribosyltransferase (EC 2.4.2.17). Genes: hisG (LS75_001640, A0A099UCS9)
  1-(5-phospho-beta-D-ribosyl)-ATP + diphosphate = 5-phospho-alpha-D-ribose 1-diphosphate + ATP [RHEA:18473]
Step 3 of 9: phosphoribosyl-AMP cyclohydrolase (EC 3.5.4.19); phosphoribosyl-ATP diphosphatase (EC 3.6.1.31). Genes: hisI (LS75_001800, A0A099UFC8)
  1-(5-phospho-beta-D-ribosyl)-5'-AMP + H2O = 1-(5-phospho-beta-D-ribosyl)-5-[(5-phospho-beta-D-ribosylamino)methylideneamino]imidazole-4-carboxamide [RHEA:20049]
  1-(5-phospho-beta-D-ribosyl)-ATP + H2O = 1-(5-phospho-beta-D-ribosyl)-5'-AMP + diphosphate + H(+) [RHEA:22828]
Step 4 of 9: 1-(5-phosphoribosyl)-5-[(5-phosphoribosylamino)methylideneamino]imidazole-4-carboxamide isomerase (EC 5.3.1.16). Genes: hisA (LS75_006090, A0A099UDX8)
  1-(5-phospho-beta-D-ribosyl)-5-[(5-phospho-beta-D-ribosylamino)methylideneamino]imidazole-4-carboxamide = 5-[(5-phospho-1-deoxy-D-ribulos-1-ylimino)methylamino]-1-(5-phospho-beta-D-ribosyl)imidazole-4-carboxamide [RHEA:15469]
Step 5 of 9: imidazole glycerol-phosphate synthase (EC 4.3.2.10). Genes: hisF (LS75_004105, A0A099UBR4)
  5-[(5-phospho-1-deoxy-D-ribulos-1-ylimino)methylamino]-1-(5-phospho-beta-D-ribosyl)imidazole-4-carboxamide + L-glutamine = D-erythro-1-(imidazol-4-yl)glycerol 3-phosphate + 5-amino-1-(5-phospho-beta-D-ribosyl)imidazole-4-carboxamide + L-glutamate + H(+) [RHEA:24793]
Step 5 of 9: imidazole glycerol-phosphate synthase (EC 4.3.2.10); glutaminase (EC 3.5.1.2). Genes: hisH (LS75_002030, A0A099UGU6)
  5-[(5-phospho-1-deoxy-D-ribulos-1-ylimino)methylamino]-1-(5-phospho-beta-D-ribosyl)imidazole-4-carboxamide + L-glutamine = D-erythro-1-(imidazol-4-yl)glycerol 3-phosphate + 5-amino-1-(5-phospho-beta-D-ribosyl)imidazole-4-carboxamide + L-glutamate + H(+) [RHEA:24793]
  L-glutamine + H2O = L-glutamate + NH4(+) [RHEA:15889]
Step 6 of 9: imidazoleglycerol-phosphate dehydratase (EC 4.2.1.19). Genes: hisB (LS75_003655, A0A4V6HY34)
  D-erythro-1-(imidazol-4-yl)glycerol 3-phosphate = 3-(imidazol-4-yl)-2-oxopropyl phosphate + H2O [RHEA:11040]
Step 7 of 9: histidinol-phosphate transaminase (EC 2.6.1.9). Genes: hisC (LS75_002415, A0A099UFP7)
  L-histidinol phosphate + 2-oxoglutarate = 3-(imidazol-4-yl)-2-oxopropyl phosphate + L-glutamate [RHEA:23744]
Step 8 of 9: histidinol-phosphatase (EC 3.1.3.15). Genes: LS75_008510 (A0A099UD17)
  L-histidinol phosphate + H2O = L-histidinol + phosphate [RHEA:14465]
Step 9 of 9: histidinol dehydrogenase (EC 1.1.1.23). Genes: hisD (LS75_004925, A0A099UBU4)
  L-histidinol + 2 NAD(+) + H2O = L-histidine + 2 NADH + 3 H(+) [RHEA:20641]
